A KEGG organism pathway
Organism: Actibacterium sp. EMB200-NS6 (Prokaryotes > Bacteria > Alphaproteobacteria > Actibacterium)
Projected from a reference pathway through KEGG orthologs, so not all of it need apply to this organism.
Only part of this genome's gene assignments is listed here.

Reaction sequence 1
1. Phosphoenolpyruvate + D-Erythrose 4-phosphate => 2-Dehydro-3-deoxy-D-arabino-heptonate 7-phosphate. Phosphoenolpyruvate + D-Erythrose 4-phosphate + H2O <=> 2-Dehydro-3-deoxy-D-arabino-heptonate 7-phosphate + Orthophosphate (R01826, EC 2.5.1.54). Catalysed by 3-deoxy-7-phosphoheptulonate synthase: TQ29_08715.
2. 2-Dehydro-3-deoxy-D-arabino-heptonate 7-phosphate => 3-Dehydroquinate. 2-Dehydro-3-deoxy-D-arabino-heptonate 7-phosphate <=> 3-Dehydroquinate + Orthophosphate (R03083, EC 4.2.3.4). Catalysed by 3-dehydroquinate synthase: TQ29_08460.
3. 3-Dehydroquinate <=> 3-Dehydroshikimate. 3-Dehydroquinate <=> 3-Dehydroshikimate + H2O (R03084, EC 4.2.1.10). Catalysed by 3-dehydroquinate dehydratase II: TQ29_09295.
4. 3-Dehydroshikimate <=> Shikimate. Shikimate + NADP+ <=> 3-Dehydroshikimate + NADPH + H+ (R02413, EC 1.1.1.25). Catalysed by shikimate dehydrogenase: TQ29_00170.
5. Shikimate => Shikimate 3-phosphate. ATP + Shikimate <=> ADP + Shikimate 3-phosphate (R02412, EC 2.7.1.71). Catalysed by shikimate kinase: TQ29_08455.
6. Shikimate 3-phosphate <=> 5-O-(1-Carboxyvinyl)-3-phosphoshikimate. Phosphoenolpyruvate + Shikimate 3-phosphate <=> Orthophosphate + 5-O-(1-Carboxyvinyl)-3-phosphoshikimate (R03460, EC 2.5.1.19). Catalysed by 3-phosphoshikimate 1-carboxyvinyltransferase: TQ29_03740.
7. 5-O-(1-Carboxyvinyl)-3-phosphoshikimate => Chorismate. 5-O-(1-Carboxyvinyl)-3-phosphoshikimate <=> Chorismate + Orthophosphate (R01714, EC 4.2.3.5). Catalysed by chorismate synthase: TQ29_17270.

Reaction sequence 2
1. Chorismate => Anthranilate. Chorismate + Ammonia <=> Anthranilate + Pyruvate + H2O (R00985, EC 4.1.3.27). Catalysed by anthranilate synthase component I: TQ29_10565; anthranilate synthase component II: TQ29_10585. Alternatively: Chorismate + L-Glutamine <=> Anthranilate + Pyruvate + L-Glutamate (R00986, EC 4.1.3.27). Catalysed by anthranilate synthase component I: TQ29_10565; anthranilate synthase component II: TQ29_10585.
2. Anthranilate <=> N-(5-Phospho-D-ribosyl)anthranilate. N-(5-Phospho-D-ribosyl)anthranilate + Diphosphate <=> Anthranilate + 5-Phospho-alpha-D-ribose 1-diphosphate (R01073, EC 2.4.2.18). Catalysed by anthranilate phosphoribosyltransferase: TQ29_10590.
3. N-(5-Phospho-D-ribosyl)anthranilate <=> 1-(2-Carboxyphenylamino)-1-deoxy-D-ribulose 5-phosphate (R03509, EC 5.3.1.24). Catalysed by phosphoribosylanthranilate isomerase: TQ29_03770.
4. 1-(2-Carboxyphenylamino)-1-deoxy-D-ribulose 5-phosphate <=> Indoleglycerol phosphate. 1-(2-Carboxyphenylamino)-1-deoxy-D-ribulose 5-phosphate <=> Indoleglycerol phosphate + CO2 + H2O (R03508, EC 4.1.1.48). Catalysed by indole-3-glycerol phosphate synthase: TQ29_10605.
5. Indoleglycerol phosphate <=> L-Tryptophan. L-Serine + Indoleglycerol phosphate <=> L-Tryptophan + D-Glyceraldehyde 3-phosphate + H2O (R02722, EC 4.2.1.20). Catalysed by tryptophan synthase alpha chain: trpA (TQ29_14220); tryptophan synthase beta chain: TQ29_03780.

Reaction sequence 3
1. Chorismate <=> Prephenate (R01715, EC 5.4.99.5). Catalysed by chorismate mutase: TQ29_14050.
2. Prephenate => Phenylpyruvate. Prephenate <=> Phenylpyruvate + H2O + CO2 (R01373, EC 4.2.1.51). Catalysed by prephenate dehydratase: TQ29_14950.
3. Phenylpyruvate <=> L-Phenylalanine. L-Phenylalanine + 2-Oxoglutarate <=> Phenylpyruvate + L-Glutamate (R00694, EC 2.6.1.1, 2.6.1.9). Catalysed by aspartate aminotransferase: TQ29_03945; aspartate aminotransferase: TQ29_01550; histidinol-phosphate aminotransferase: TQ29_02820, TQ29_15850.

Further reactions
Prephenate <=> 3-(4-Hydroxyphenyl)pyruvate. Prephenate + NAD+ <=> 3-(4-Hydroxyphenyl)pyruvate + CO2 + NADH + H+ (R01728, EC 1.3.1.12). Catalysed by cyclohexadieny/prephenate dehydrogenase: TQ29_02825.
3-(4-Hydroxyphenyl)pyruvate <=> L-Tyrosine. L-Tyrosine + 2-Oxoglutarate <=> 3-(4-Hydroxyphenyl)pyruvate + L-Glutamate (R00734, EC 2.6.1.1, 2.6.1.9). Catalysed by aspartate aminotransferase: TQ29_03945; aspartate aminotransferase: TQ29_01550; histidinol-phosphate aminotransferase: TQ29_02820, TQ29_15850.
L-Arogenate => L-Tyrosine. L-Arogenate + NAD+ <=> L-Tyrosine + CO2 + NADH + H+ (R00732, EC 1.3.1.43). Catalysed by cyclohexadieny/prephenate dehydrogenase: TQ29_02825.
L-Arogenate => L-Phenylalanine. L-Arogenate <=> L-Phenylalanine + H2O + CO2 (R00691, EC 4.2.1.51). Catalysed by prephenate dehydratase: TQ29_14950.
Indoleglycerol phosphate <=> Indole. Indoleglycerol phosphate <=> Indole + D-Glyceraldehyde 3-phosphate (R02340, EC 4.2.1.20). Catalysed by tryptophan synthase alpha chain: trpA; tryptophan synthase beta chain: TQ29_03780.
Indole => L-Tryptophan. L-Serine + Indole <=> L-Tryptophan + H2O (R00674, EC 4.2.1.20). Catalysed by tryptophan synthase alpha chain: trpA; tryptophan synthase beta chain: TQ29_03780.

The pathway described above: Phenylalanine, tyrosine and tryptophan biosynthesis - Actibacterium sp. EMB200-NS6
KEGG pathway con00400
Class: Metabolism > Amino acid metabolism

Modules complete in this genome
Shikimate pathway, phosphoenolpyruvate + erythrose-4P => chorismate (M00022)
Tryptophan biosynthesis, chorismate => tryptophan (M00023)
